A KEGG organism pathway
Organism: Spirosoma foliorum (Prokaryotes > Bacteria > Bacteroidota > Spirosoma)
Derived from the reference map by orthology, which does not show that the pathway is active here.

Reaction sequence 1:
(1) 5-Phospho-alpha-D-ribose 1-diphosphate + L-Glutamine => 5-Phosphoribosylamine. 5-Phosphoribosylamine + Diphosphate + L-Glutamate <=> L-Glutamine + 5-Phospho-alpha-D-ribose 1-diphosphate + H2O (R01072, EC 2.4.2.14). Catalysed by amidophosphoribosyltransferase: H3H32_33860.
(2) 5-Phosphoribosylamine => 5'-Phosphoribosylglycinamide. ATP + 5-Phosphoribosylamine + Glycine <=> ADP + Orthophosphate + 5'-Phosphoribosylglycinamide (R04144, EC 6.3.4.13). Catalysed by phosphoribosylamine---glycine ligase: purD (H3H32_33825).
(3) 5'-Phosphoribosylglycinamide => 5'-Phosphoribosyl-N-formylglycinamide. 10-Formyltetrahydrofolate + 5'-Phosphoribosylglycinamide <=> Tetrahydrofolate + 5'-Phosphoribosyl-N-formylglycinamide (R04325, EC 2.1.2.2). Catalysed by phosphoribosylglycinamide formyltransferase 1: purN (H3H32_28145).
(4) 5'-Phosphoribosyl-N-formylglycinamide => 2-(Formamido)-N1-(5'-phosphoribosyl)acetamidine. ATP + 5'-Phosphoribosyl-N-formylglycinamide + L-Glutamine + H2O <=> ADP + Orthophosphate + 2-(Formamido)-N1-(5'-phosphoribosyl)acetamidine + L-Glutamate (R04463, EC 6.3.5.3). Catalysed by phosphoribosylformylglycinamidine synthase subunit PurS: purS (H3H32_19700); phosphoribosylformylglycinamidine synthase subunit PurQ / glutaminase: purQ (H3H32_01055); phosphoribosylformylglycinamidine synthase subunit PurL: purL (H3H32_11665).
(5) 2-(Formamido)-N1-(5'-phosphoribosyl)acetamidine => Aminoimidazole ribotide. ATP + 2-(Formamido)-N1-(5'-phosphoribosyl)acetamidine <=> ADP + Orthophosphate + Aminoimidazole ribotide (R04208, EC 6.3.3.1). Catalysed by phosphoribosylformylglycinamidine cyclo-ligase: H3H32_33990.
(6) Aminoimidazole ribotide => 5-Carboxyamino-1-(5-phospho-D-ribosyl)imidazole. ATP + Aminoimidazole ribotide + HCO3- <=> ADP + Orthophosphate + 5-Carboxyamino-1-(5-phospho-D-ribosyl)imidazole (R07404, EC 6.3.4.18). Catalysed by 5-(carboxyamino)imidazole ribonucleotide synthase: H3H32_18945.
(7) 5-Carboxyamino-1-(5-phospho-D-ribosyl)imidazole <=> 1-(5-Phospho-D-ribosyl)-5-amino-4-imidazolecarboxylate (R07405, EC 5.4.99.18). Catalysed by 5-(carboxyamino)imidazole ribonucleotide mutase: purE (H3H32_33970).
(8) 1-(5-Phospho-D-ribosyl)-5-amino-4-imidazolecarboxylate <=> 1-(5'-Phosphoribosyl)-5-amino-4-(N-succinocarboxamide)-imidazole. ATP + 1-(5-Phospho-D-ribosyl)-5-amino-4-imidazolecarboxylate + L-Aspartate <=> ADP + Orthophosphate + 1-(5'-Phosphoribosyl)-5-amino-4-(N-succinocarboxamide)-imidazole (R04591, EC 6.3.2.6). Catalysed by phosphoribosylaminoimidazole-succinocarboxamide synthase: H3H32_15700.
(9) 1-(5'-Phosphoribosyl)-5-amino-4-(N-succinocarboxamide)-imidazole <=> 1-(5'-Phosphoribosyl)-5-amino-4-imidazolecarboxamide. 1-(5'-Phosphoribosyl)-5-amino-4-(N-succinocarboxamide)-imidazole <=> Fumarate + 1-(5'-Phosphoribosyl)-5-amino-4-imidazolecarboxamide (R04559, EC 4.3.2.2). Catalysed by adenylosuccinate lyase: purB (H3H32_33655).
(10) 1-(5'-Phosphoribosyl)-5-amino-4-imidazolecarboxamide => 1-(5'-Phosphoribosyl)-5-formamido-4-imidazolecarboxamide. 10-Formyltetrahydrofolate + 1-(5'-Phosphoribosyl)-5-amino-4-imidazolecarboxamide <=> Tetrahydrofolate + 1-(5'-Phosphoribosyl)-5-formamido-4-imidazolecarboxamide (R04560, EC 2.1.2.3). Catalysed by phosphoribosylaminoimidazolecarboxamide formyltransferase / IMP cyclohydrolase: purH (H3H32_31030).
(11) 1-(5'-Phosphoribosyl)-5-formamido-4-imidazolecarboxamide <=> IMP. IMP + H2O <=> 1-(5'-Phosphoribosyl)-5-formamido-4-imidazolecarboxamide (R01127, EC 3.5.4.10). Catalysed by phosphoribosylaminoimidazolecarboxamide formyltransferase / IMP cyclohydrolase: purH.

Reaction sequence 2 (genes listed for only part of it):
(1) AMP => IMP. Reaction R00181. No gene is listed for this step.
(2) IMP => Inosine. IMP + H2O <=> Inosine + Orthophosphate (R01126, EC 3.1.3.5). Catalysed by 5'-nucleotidase: H3H32_01050; 5'/3'-nucleotidase: surE (H3H32_05335).
(3) From the substrate of step 1: AMP => Adenosine. AMP + H2O <=> Adenosine + Orthophosphate (R00183, EC 3.1.3.5). Catalysed by 5'-nucleotidase: H3H32_01050; 5'/3'-nucleotidase: surE.
(4) Adenosine => Inosine. Adenosine + H2O <=> Inosine + Ammonia (R01560, EC 3.5.4.4). Catalysed by adenosine deaminase: H3H32_01880; purine-nucleoside/S-methyl-5'-thioadenosine phosphorylase / adenosine deaminase: pgeF (H3H32_23520).
(5) Inosine <=> Hypoxanthine. Inosine + Orthophosphate <=> Hypoxanthine + alpha-D-Ribose 1-phosphate (R01863, EC 2.4.2.1). Catalysed by purine-nucleoside phosphorylase: H3H32_26870; purine-nucleoside/S-methyl-5'-thioadenosine phosphorylase / adenosine deaminase: pgeF.
(6) Hypoxanthine => Xanthine. Hypoxanthine + NAD+ + H2O <=> Xanthine + NADH + H+ (R01768, EC 1.17.1.4). Catalysed by xanthine dehydrogenase YagR molybdenum-binding subunit: H3H32_01165, H3H32_12610, H3H32_12910; xanthine dehydrogenase YagS FAD-binding subunit: H3H32_01160, H3H32_12615, H3H32_12915; xanthine dehydrogenase small subunit: H3H32_12545; xanthine dehydrogenase large subunit: H3H32_12550; xanthine dehydrogenase YagT iron-sulfur-binding subunit: H3H32_12620, H3H32_12920.
(7) Xanthine => Urate. Xanthine + NAD+ + H2O <=> Urate + NADH + H+ (R02103, EC 1.17.1.4). Catalysed by xanthine dehydrogenase YagR molybdenum-binding subunit: H3H32_01165, H3H32_12610, H3H32_12910; xanthine dehydrogenase YagS FAD-binding subunit: H3H32_01160, H3H32_12615, H3H32_12915; xanthine dehydrogenase small subunit: H3H32_12545; xanthine dehydrogenase large subunit: H3H32_12550; xanthine dehydrogenase YagT iron-sulfur-binding subunit: H3H32_12620, H3H32_12920.

Reaction sequence 3:
(1) IMP => Xanthosine 5'-phosphate. IMP + NAD+ + H2O <=> Xanthosine 5'-phosphate + NADH + H+ (R01130, EC 1.1.1.205). Catalysed by IMP dehydrogenase: guaB (H3H32_19030).
(2) Xanthosine 5'-phosphate => GMP. ATP + Xanthosine 5'-phosphate + Ammonia <=> AMP + Diphosphate + GMP (R01230, EC 6.3.5.2). Catalysed by GMP synthase (glutamine-hydrolysing): guaA (H3H32_06050). Alternatively: ATP + Xanthosine 5'-phosphate + L-Glutamine + H2O <=> AMP + Diphosphate + GMP + L-Glutamate (R01231, EC 6.3.5.2). Catalysed by GMP synthase (glutamine-hydrolysing): guaA.
(3) GMP <=> GDP. ATP + GMP <=> ADP + GDP (R00332, EC 2.7.4.8). Catalysed by guanylate kinase: gmk (H3H32_30335).
(4) GDP <=> GTP. ATP + GDP <=> ADP + GTP (R00330, EC 2.7.4.6). Catalysed by nucleoside-diphosphate kinase: H3H32_27460.

Reaction sequence 4:
(1) IMP => N6-(1,2-Dicarboxyethyl)-AMP. GTP + IMP + L-Aspartate <=> GDP + Orthophosphate + N6-(1,2-Dicarboxyethyl)-AMP (R01135, EC 6.3.4.4). Catalysed by adenylosuccinate synthase: H3H32_16815.
(2) N6-(1,2-Dicarboxyethyl)-AMP => AMP. N6-(1,2-Dicarboxyethyl)-AMP <=> Fumarate + AMP (R01083, EC 4.3.2.2). Catalysed by adenylosuccinate lyase: purB.
(3) AMP <=> ADP. ATP + AMP <=> 2 ADP (R00127, EC 2.7.4.3). Catalysed by adenylate kinase: H3H32_29280.
(4) ADP <=> ATP. ATP + NDP <=> ADP + Nucleoside triphosphate (R00331, EC 2.7.4.6). Catalysed by nucleoside-diphosphate kinase: H3H32_27460.

Reaction sequence 5:
(1) ADP => dADP. dADP + Thioredoxin disulfide + H2O <=> Thioredoxin + ADP (R02017, EC 1.17.4.1). Catalysed by ribonucleoside-diphosphate reductase alpha chain: H3H32_22090; ribonucleoside-diphosphate reductase beta chain: H3H32_29035.
(2) dADP <=> dATP. ATP + dADP <=> ADP + dATP (R01137, EC 2.7.4.6). Catalysed by nucleoside-diphosphate kinase: H3H32_27460.
(3) New starting compound: GDP => dGDP. dGDP + Thioredoxin disulfide + H2O <=> GDP + Thioredoxin (R02019, EC 1.17.4.1). Catalysed by ribonucleoside-diphosphate reductase alpha chain: H3H32_22090; ribonucleoside-diphosphate reductase beta chain: H3H32_29035.
(4) dGDP <=> dGTP. ATP + dGDP <=> ADP + dGTP (R01857, EC 2.7.4.6). Catalysed by nucleoside-diphosphate kinase: H3H32_27460.
(5) New starting compound: CDP => dCDP. dCDP + Thioredoxin disulfide + H2O <=> Thioredoxin + CDP (R02024, EC 1.17.4.1). Catalysed by ribonucleoside-diphosphate reductase alpha chain: H3H32_22090; ribonucleoside-diphosphate reductase beta chain: H3H32_29035.
(6) dCDP => dCTP. ATP + dCDP <=> ADP + dCTP (R02326, EC 2.7.4.6). Catalysed by nucleoside-diphosphate kinase: H3H32_27460.
(7) New starting compound: UDP => dUDP. dUDP + Thioredoxin disulfide + H2O <=> Thioredoxin + UDP (R02018, EC 1.17.4.1). Catalysed by ribonucleoside-diphosphate reductase alpha chain: H3H32_22090; ribonucleoside-diphosphate reductase beta chain: H3H32_29035.
(8) dUDP => dUTP. ATP + dUDP <=> ADP + dUTP (R02331, EC 2.7.4.6). Catalysed by nucleoside-diphosphate kinase: H3H32_27460.

Reaction sequence 6:
(1) GMP => Guanosine. GMP + H2O <=> Guanosine + Orthophosphate (R01227, EC 3.1.3.5). Catalysed by 5'-nucleotidase: H3H32_01050; 5'/3'-nucleotidase: surE.
(2) Guanosine <=> Guanine. Guanosine + Orthophosphate <=> Guanine + alpha-D-Ribose 1-phosphate (R02147, EC 2.4.2.1). Catalysed by purine-nucleoside phosphorylase: H3H32_26870; purine-nucleoside/S-methyl-5'-thioadenosine phosphorylase / adenosine deaminase: pgeF.
(3) Guanine => Xanthine. Guanine + H2O <=> Xanthine + Ammonia (R01676, EC 3.5.4.3). Catalysed by guanine deaminase: H3H32_15170.
(4) Xanthine => Urate. Reaction R02103 (H3H32_01165, H3H32_12610, H3H32_12910, H3H32_01160, H3H32_12615, H3H32_12915, H3H32_12545, H3H32_12550, H3H32_12620, H3H32_12920), as in step 7 of reaction sequence 2.

Reaction sequence 7 (genes listed for only part of it):
(1) Xanthine => Urate. Reaction R02103 (H3H32_01165, H3H32_12610, H3H32_12910, H3H32_01160, H3H32_12615, H3H32_12915, H3H32_12545, H3H32_12550, H3H32_12620, H3H32_12920), as in step 7 of reaction sequence 2.
(2) Urate => 5-Hydroxyisourate. Urate + Oxygen + H2O <=> 5-Hydroxyisourate + Hydrogen peroxide (R02106, EC 1.7.3.3). Catalysed by urate oxidase: pucL (H3H32_12465).
(3) 5-Hydroxyisourate => 5-Hydroxy-2-oxo-4-ureido-2,5-dihydro-1H-imidazole-5-carboxylate. 5-Hydroxyisourate + H2O <=> 5-Hydroxy-2-oxo-4-ureido-2,5-dihydro-1H-imidazole-5-carboxylate (R06601, EC 3.5.2.17). Catalysed by 5-hydroxyisourate hydrolase: uraH (H3H32_12440).
(4) 5-Hydroxy-2-oxo-4-ureido-2,5-dihydro-1H-imidazole-5-carboxylate => (S)-Allantoin. 5-Hydroxy-2-oxo-4-ureido-2,5-dihydro-1H-imidazole-5-carboxylate <=> (S)-Allantoin + CO2 (R06604, EC 4.1.1.97). Catalysed by 2-oxo-4-hydroxy-4-carboxy-5-ureidoimidazoline decarboxylase: uraD (H3H32_12445).
(5) (S)-Allantoin <=> Allantoate. (S)-Allantoin + H2O <=> Allantoate (R02425, EC 3.5.2.5). Catalysed by allantoinase: allB (H3H32_12460).
(6) Allantoate <=> Urea. Reaction R02422. No gene is listed for this step.

Further reactions:
* D-Ribose 5-phosphate => 5-Phospho-alpha-D-ribose 1-diphosphate. ATP + D-Ribose 5-phosphate <=> AMP + 5-Phospho-alpha-D-ribose 1-diphosphate (R01049, EC 2.7.6.1). Catalysed by ribose-phosphate pyrophosphokinase: H3H32_09345.
* AMP => Adenine. AMP + H2O <=> Adenine + D-Ribose 5-phosphate (R00182, EC 3.2.2.4). Catalysed by AMP nucleosidase: H3H32_24225.
* Adenine => Hypoxanthine. Adenine + H2O <=> Hypoxanthine + Ammonia (R01244, EC 3.5.4.2). Catalysed by adenine deaminase: H3H32_21015.
* Hypoxanthine => IMP. IMP + Diphosphate <=> Hypoxanthine + 5-Phospho-alpha-D-ribose 1-diphosphate (R01132, EC 2.4.2.8). Catalysed by hypoxanthine phosphoribosyltransferase: hpt (H3H32_31875).
* Adenine <=> Deoxyadenosine. Deoxyadenosine + Orthophosphate <=> Adenine + 2-Deoxy-D-ribose 1-phosphate (R02557, EC 2.4.2.1). Catalysed by purine-nucleoside phosphorylase: H3H32_26870.
* Deoxyadenosine => dAMP. ATP + Deoxyadenosine <=> ADP + dAMP (R02089, EC 2.7.1.76). Catalysed by deoxyadenosine/deoxycytidine kinase: H3H32_05435.
* dAMP <=> dADP. ATP + dAMP <=> ADP + dADP (R01547, EC 2.7.4.3). Catalysed by adenylate kinase: H3H32_29280.
* dAMP <=> Deoxyadenosine. dAMP + H2O <=> Deoxyadenosine + Orthophosphate (R02088, EC 3.1.3.5). Catalysed by 5'-nucleotidase: H3H32_01050; 5'/3'-nucleotidase: surE.
* Deoxyadenosine => Deoxyinosine. Deoxyadenosine + H2O <=> Deoxyinosine + Ammonia (R02556, EC 3.5.4.4). Catalysed by adenosine deaminase: H3H32_01880.
* Deoxyinosine <=> Hypoxanthine. Deoxyinosine + Orthophosphate <=> Hypoxanthine + 2-Deoxy-D-ribose 1-phosphate (R02748, EC 2.4.2.1). Catalysed by purine-nucleoside phosphorylase: H3H32_26870.
* Adenosine <=> Adenine. Adenosine + Orthophosphate <=> Adenine + alpha-D-Ribose 1-phosphate (R01561, EC 2.4.2.1). Catalysed by purine-nucleoside phosphorylase: H3H32_26870; purine-nucleoside/S-methyl-5'-thioadenosine phosphorylase / adenosine deaminase: pgeF.
* Xanthine => Xanthosine 5'-phosphate. Xanthosine 5'-phosphate + Diphosphate <=> Xanthine + 5-Phospho-alpha-D-ribose 1-diphosphate (R02142, EC 2.4.2.8). Catalysed by hypoxanthine phosphoribosyltransferase: hpt.
* Xanthosine 5'-phosphate => Xanthosine. Xanthosine 5'-phosphate + H2O <=> Xanthosine + Orthophosphate (R02719, EC 3.1.3.5). Catalysed by 5'-nucleotidase: H3H32_01050; 5'/3'-nucleotidase: surE.
* Xanthosine <=> Xanthine. Xanthosine + Orthophosphate <=> Xanthine + alpha-D-Ribose 1-phosphate (R02297, EC 2.4.2.1). Catalysed by purine-nucleoside phosphorylase: H3H32_26870.
* Allantoate => (S)-Ureidoglycine. Allantoate + H2O <=> (S)-Ureidoglycine + Ammonia + CO2 (R02423, EC 3.5.3.9). Catalysed by allantoate deiminase: H3H32_12455.
* (S)-Ureidoglycine => (S)-Ureidoglycolate. (S)-Ureidoglycine + H2O <=> (S)-Ureidoglycolate + Ammonia (R05554, EC 3.5.3.26). Catalysed by (S)-ureidoglycine aminohydrolase: H3H32_12450.
* ATP => 3',5'-Cyclic AMP. ATP <=> 3',5'-Cyclic AMP + Diphosphate (R00089, EC 4.6.1.1). Catalysed by adenylate cyclase: H3H32_28900.
* 3',5'-Cyclic AMP => AMP. 3',5'-Cyclic AMP + H2O <=> AMP (R00191, EC 3.1.4.53). Catalysed by 3',5'-cyclic-AMP phosphodiesterase: H3H32_24665.
* Guanine => GMP. GMP + Diphosphate <=> Guanine + 5-Phospho-alpha-D-ribose 1-diphosphate (R01229, EC 2.4.2.8). Catalysed by hypoxanthine phosphoribosyltransferase: hpt.
* dGTP => dGMP. dGTP + H2O <=> dGMP + Diphosphate (R01855, EC 3.6.1.-). Catalysed by XTP/dITP diphosphohydrolase: rdgB (H3H32_27475).
* dGMP <=> Deoxyguanosine. dGMP + H2O <=> Deoxyguanosine + Orthophosphate (R01968, EC 3.1.3.5). Catalysed by 5'-nucleotidase: H3H32_01050; 5'/3'-nucleotidase: surE.
* dGMP <=> dGDP. ATP + dGMP <=> ADP + dGDP (R02090, EC 2.7.4.8). Catalysed by guanylate kinase: gmk.
* N6-Succino-2-amino-2'-deoxyadenylate => dZMP. N6-Succino-2-amino-2'-deoxyadenylate <=> dZMP + Fumarate (R12851, EC 4.3.2.2). Catalysed by adenylosuccinate lyase: purB.
* dZMP => dZDP. dZMP + ATP <=> dZDP + ADP (R12852, EC 2.7.4.8). Catalysed by guanylate kinase: gmk.
* dZDP => dZTP. dZDP + ATP <=> dZTP + ADP (R12853, EC 2.7.4.6). Catalysed by nucleoside-diphosphate kinase: H3H32_27460.
* Deoxyguanosine <=> Guanine. Deoxyguanosine + Orthophosphate <=> Guanine + 2-Deoxy-D-ribose 1-phosphate (R01969, EC 2.4.2.1). Catalysed by purine-nucleoside phosphorylase: H3H32_26870.
* GTP => Guanosine 3'-diphosphate 5'-triphosphate. ATP + GTP <=> AMP + Guanosine 3'-diphosphate 5'-triphosphate (R00429, EC 2.7.6.5). Catalysed by GTP diphosphokinase / guanosine-3',5'-bis(diphosphate) 3'-diphosphatase: H3H32_16805; GTP pyrophosphokinase: H3H32_16460.
* Guanosine 3'-diphosphate 5'-triphosphate <=> Guanosine 3',5'-bis(diphosphate). Guanosine 3'-diphosphate 5'-triphosphate + H2O <=> Guanosine 3',5'-bis(diphosphate) + Orthophosphate (R03409, EC 3.6.1.11, 3.6.1.40). Catalysed by exopolyphosphatase / guanosine-5'-triphosphate,3'-diphosphate pyrophosphatase: H3H32_22185, H3H32_34625.
* Guanosine 3',5'-bis(diphosphate) <=> GDP. Guanosine 3',5'-bis(diphosphate) + H2O <=> GDP + Diphosphate (R00336, EC 3.1.7.2). Catalysed by GTP diphosphokinase / guanosine-3',5'-bis(diphosphate) 3'-diphosphatase: H3H32_16805.
* GTP => 3',5'-Cyclic GMP. GTP <=> 3',5'-Cyclic GMP + Diphosphate (R00434, EC 4.6.1.1). Catalysed by adenylate cyclase: H3H32_28900.
* IDP <=> ITP. ATP + IDP <=> ADP + ITP (R00722, EC 2.7.4.6). Catalysed by nucleoside-diphosphate kinase: H3H32_27460.
* ITP => IMP. ITP + H2O <=> IMP + Diphosphate (R00720, EC 3.6.1.66). Catalysed by XTP/dITP diphosphohydrolase: rdgB.
* ADP-ribose => alpha-D-Ribose 1-phosphate. ADP-ribose + H2O <=> alpha-D-Ribose 1-phosphate + AMP (R01885, EC 3.6.1.21). Catalysed by ADP-sugar diphosphatase: H3H32_32435.
* alpha-D-Ribose 1-phosphate <=> D-Ribose 5-phosphate (R01057, EC 5.4.2.2). Catalysed by phosphoglucomutase: H3H32_19565.
* XTP => Xanthosine 5'-phosphate. XTP + H2O <=> Xanthosine 5'-phosphate + Diphosphate (R02720, EC 3.6.1.66). Catalysed by XTP/dITP diphosphohydrolase: rdgB.
* dIDP <=> dITP. ATP + dIDP <=> ADP + dITP (R03530, EC 2.7.4.6). Catalysed by nucleoside-diphosphate kinase: H3H32_27460.
* dITP => 2'-Deoxyinosine 5'-phosphate. dITP + H2O <=> 2'-Deoxyinosine 5'-phosphate + Diphosphate (R03531, EC 3.6.1.66). Catalysed by XTP/dITP diphosphohydrolase: rdgB.
* 3'-AMP => Adenosine. 3'-AMP + H2O <=> Adenosine + Orthophosphate (R01562, EC 3.1.3.6). Catalysed by 5'/3'-nucleotidase: surE.
* Guanosine 3'-phosphate => Guanosine. Guanosine 3'-phosphate + H2O <=> Guanosine + Orthophosphate (R02148, EC 3.1.3.6). Catalysed by 5'/3'-nucleotidase: surE.
* Sulfate => Adenylyl sulfate. ATP + Sulfate <=> Diphosphate + Adenylyl sulfate (R00529, EC 2.7.7.4). Catalysed by sulfate adenylyltransferase subunit 1: H3H32_09370; sulfate adenylyltransferase subunit 2: cysD (H3H32_09385).

Other genes on the map:
* H3H32_12435: M20 family metallo-hydrolase [K06016; EC 3.5.1.6, 3.5.1.87]

This pathway is Purine metabolism - Spirosoma foliorum.
KEGG pathway sfol00230
Class: Metabolism > Nucleotide metabolism

Modules complete in this genome:
* De novo purine biosynthesis, PRPP + glutamine => IMP (M00048)
* Adenine ribonucleotide biosynthesis, IMP => ADP,ATP (M00049)
* Guanine ribonucleotide biosynthesis, IMP => GDP,GTP (M00050)
* Deoxyribonucleotide biosynthesis, ADP/GDP/CDP/UDP => dATP/dGTP/dCTP/dUTP (M00053)
* PRPP biosynthesis, ribose-5P => PRPP (M00005)
* Guanine ribonucleotide degradation, GMP => Urate (M00959)
* Adenine ribonucleotide degradation, AMP => Urate (M00958)
